One subsystem of KBase model GCF_000317475.1, a genome-scale metabolic model of Phormidium nigroviride PCC 7112: 5 reactions and 8 genes.
The model file names no subsystems; reactions are grouped by the subsystem or pathway that their identifiers have in BiGG, VMH, KEGG or MetaCyc, so a group may be only a fragment of its pathway.

1. gamma-L-Glutamyl-L-cysteine:glycine ligase (ADP-forming), EC 6.3.2.3
   ATP + Glycine + gamma-Glutamylcysteine → ADP + Phosphate + GSH + H+  (cytosol)
   Genes: OSC7112_RS01510
   KEGG R00497

2. Glutathione:hydrogen-peroxide oxidoreductase, EC 1.11.1.9
   H2O2 + 2 GSH → 2 H2O + Oxidized glutathione  (cytosol)
   Genes: OSC7112_RS20230
   KEGG R00274

3. glutathione:NADP+ oxidoreductase, EC 1.6.4.2, 1.8.1.7
   NADP + 2 GSH ⇌ NADPH + H+ + Oxidized glutathione  (cytosol)
   Genes: OSC7112_RS12480
   KEGG R00115

4. glutathione gamma-glutamylaminopeptidase, EC 2.3.2.2, 3.4.19.13
   H2O + GSH ⇌ L-Glutamate + Cys-Gly  (cytosol)
   Genes: OSC7112_RS30315
   KEGG R00494

5. L-cysteinylglycine dipeptidase, EC 3.4.11.1, 3.4.11.2, 3.4.11.23
   H2O + Cys-Gly ⇌ Glycine + L-Cysteine  (cytosol)
   Genes: (OSC7112_RS27305 and OSC7112_RS22665) or OSC7112_RS09685 or OSC7112_RS20475 or OSC7112_RS20475
   KEGG R00899

Genes: OSC7112_RS01510, OSC7112_RS27305, OSC7112_RS22665, OSC7112_RS09685, OSC7112_RS20475, OSC7112_RS20230, OSC7112_RS30315, OSC7112_RS12480

Subsystem: Glutathione metabolism